A KEGG organism pathway
Organism: Halorhodospira halophila (Prokaryotes > Bacteria > other Gammaproteobacteria > Halorhodospira)
The steps and any description are KEGG's general ones. This genome's genes are matched to them by orthology.

Reactions
- di-trans,poly-cis-Undecaprenyl diphosphate => di-trans,poly-cis-Undecaprenyl phosphate. di-trans,poly-cis-Undecaprenyl diphosphate + H2O <=> di-trans,poly-cis-Undecaprenyl phosphate + Orthophosphate (R05627, EC 3.6.1.27). Catalysed by undecaprenyl-diphosphatase: Hhal_0715.
- UDP-N-acetyl-D-glucosamine + di-trans,poly-cis-Undecaprenyl phosphate => N-Acetyl-alpha-D-glucosaminyl-diphospho-ditrans,octacis-undecaprenol. UDP-N-acetyl-D-glucosamine + di-trans,poly-cis-Undecaprenyl phosphate <=> N-Acetyl-alpha-D-glucosaminyl-diphospho-ditrans,octacis-undecaprenol + UMP (R12859, EC 2.7.8.33). Catalysed by UDP-GlcNAc:undecaprenyl-phosphate/decaprenyl-phosphate GlcNAc-1-phosphate transferase: Hhal_0808.

The pathway described above: Teichoic acid biosynthesis - Halorhodospira halophila
KEGG pathway hha00552
Class: Metabolism > Glycan biosynthesis and metabolism
